Organism: Rhizophagus irregularis. Proteins placed by automatic annotation (unreviewed entries).

Sub-pathway: nicotinamide D-ribonucleotide from 5-phospho-alpha-D-ribose 1-diphosphate and nicotinamide
Step 1 of 1: nicotinamide phosphoribosyltransferase (EC 2.4.2.12). Genes: RhiirA4_49251 (A0A2I1FUK0)
  beta-nicotinamide D-ribonucleotide + diphosphate = 5-phospho-alpha-D-ribose 1-diphosphate + nicotinamide + H(+) [RHEA:16149]

Sub-pathway: quinolinate from L-kynurenine
Step 1 of 3: kynurenine 3-monooxygenase (EC 1.14.13.9). Genes: BNA4 (RhiirA4_395229, A0A2I1G2N9)
  L-kynurenine + NADPH + O2 + H(+) = 3-hydroxy-L-kynurenine + NADP(+) + H2O [RHEA:20545]
Step 2 of 3: kynureninase (EC 3.7.1.3). Genes: BNA5 (RhiirA4_401046, A0A2I1GFA6)
  L-kynurenine + H2O = anthranilate + L-alanine + H(+) [RHEA:16813]
  3-hydroxy-L-kynurenine + H2O = 3-hydroxyanthranilate + L-alanine + H(+) [RHEA:25143]
Step 3 of 3: 3-hydroxyanthranilate 3,4-dioxygenase (EC 1.13.11.6). Genes: BNA1 (RhiirA4_347622, A0A2I1H358)
  3-hydroxyanthranilate + O2 = (2Z,4Z)-2-amino-3-carboxymuconate 6-semialdehyde [RHEA:17953]

Sub-pathway: nicotinate D-ribonucleotide from quinolinate
Step 1 of 1: nicotinate-nucleotide diphosphorylase (carboxylating) (EC 2.4.2.19). Genes: RhiirA4_447897 (A0A2I1H5I2)
  nicotinate beta-D-ribonucleotide + CO2 + diphosphate = quinolinate + 5-phospho-alpha-D-ribose 1-diphosphate + 2 H(+) [RHEA:12733]

Sub-pathway: deamido-NAD(+) from nicotinate D-ribonucleotide
Step 1 of 1: nicotinate-nucleotide adenylyltransferase (EC 2.7.7.18); nicotinamide-nucleotide adenylyltransferase (EC 2.7.7.1). Genes: RhiirA4_393572 (A0A2I1FYR2)
  nicotinate beta-D-ribonucleotide + ATP + H(+) = deamido-NAD(+) + diphosphate [RHEA:22860]
  beta-nicotinamide D-ribonucleotide + ATP + H(+) = diphosphate + NAD(+) [RHEA:21360]

Sub-pathway: NAD(+) from deamido-NAD(+) (L-Gln route)
Step 1 of 1: NAD(+) synthase (glutamine-hydrolyzing) (EC 6.3.5.1). Genes: RhiirA4_515666 (A0A2I1GER4)
  deamido-NAD(+) + L-glutamine + ATP + H2O = L-glutamate + AMP + diphosphate + NAD(+) + H(+) [RHEA:24384]

Pathway: NAD(+) biosynthesis (cofactor biosynthesis) in Rhizophagus irregularis.
